L-methionine biosynthesis via de novo pathway in Moheibacter sediminis

Class: Amino-acid biosynthesis. Proteins placed by automatic annotation (unreviewed entries).

Sub-pathway: L-homoserine from L-aspartate
Step 1 of 3: aspartate kinase (EC 2.7.2.4). Genes: SAMN06296427_109105 (A0A1W2C8A0)
  L-aspartate + ATP = 4-phospho-L-aspartate + ADP [RHEA:23776]
Step 2 of 3: aspartate-semialdehyde dehydrogenase (EC 1.2.1.11). Genes: asd (SAMN06296427_10126, A0A1W1Y6T6)
  L-aspartate 4-semialdehyde + phosphate + NADP(+) = 4-phospho-L-aspartate + NADPH + H(+) [RHEA:24284]
Step 3 of 3: homoserine dehydrogenase (EC 1.1.1.3). Genes: SAMN06296427_107104 (A0A1W2BT32)
  L-homoserine + NADP(+) = L-aspartate 4-semialdehyde + NADPH + H(+) [RHEA:15761]

Sub-pathway: L-methionine from L-homocysteine (MetH route)
Step 1 of 1: methionine synthase (EC 2.1.1.13). Genes: SAMN06296427_105246 (A0A1W2B430)
  (6S)-5-methyl-5,6,7,8-tetrahydrofolate + L-homocysteine = (6S)-5,6,7,8-tetrahydrofolate + L-methionine [RHEA:11172]
